A KEGG organism pathway
Organism: Streptomyces tendae (Prokaryotes > Bacteria > Actinomycetota > Streptomyces)
The steps and any description are KEGG's general ones. This genome's genes are matched to them by orthology.
Only part of this genome's gene assignments is listed here.

Reaction sequence 1 (genes listed for only part of it)
Step 1: Pyruvate => (R)-2-Methylmalate. Reaction R07399.
Step 2: (R)-2-Methylmalate <=> 2-Methylmaleate. (R)-2-Methylmalate <=> 2-Methylmaleate + H2O (R03896, EC 4.2.1.35). Catalysed by 3-isopropylmalate/(R)-2-methylmalate dehydratase large subunit: leuC (F3L20_07010); 3-isopropylmalate/(R)-2-methylmalate dehydratase small subunit: leuD (F3L20_07015).
Step 3: 2-Methylmaleate <=> D-erythro-3-Methylmalate. 2-Methylmaleate + H2O <=> D-erythro-3-Methylmalate (R03898, EC 4.2.1.35). Catalysed by 3-isopropylmalate/(R)-2-methylmalate dehydratase large subunit: leuC; 3-isopropylmalate/(R)-2-methylmalate dehydratase small subunit: leuD.
Step 4: D-erythro-3-Methylmalate <=> 2-Oxobutanoate. 2-Oxobutanoate + CO2 + NADH + H+ <=> D-erythro-3-Methylmalate + NAD+ (R00994, EC 1.1.1.85). Catalysed by 3-isopropylmalate dehydrogenase: F3L20_06840.

Further reactions
- Pyruvate => Parapyruvate. Parapyruvate <=> 2 Pyruvate (R00008, EC 4.1.3.17). Catalysed by 4-hydroxy-4-methyl-2-oxoglutarate aldolase: ligK (F3L20_15130).
- Pyruvate => (S)-2-Acetolactate. (S)-2-Acetolactate + CO2 <=> 2 Pyruvate (R00226, EC 2.2.1.6). Catalysed by acetolactate synthase I/II/III large subunit: F3L20_06790, F3L20_27160; acetolactate synthase I/III small subunit: ilvN (F3L20_06795).
- Itaconate <=> Itaconyl-CoA. ATP + Itaconate + CoA <=> ADP + Orthophosphate + Itaconyl-CoA (R02404, EC 6.2.1.5). Catalysed by succinyl-CoA synthetase alpha subunit: sucD (F3L20_03885), sucD (F3L20_14240); succinyl-CoA synthetase beta subunit: sucC (F3L20_03880), sucC (F3L20_14235).

The pathway described above: C5-Branched dibasic acid metabolism - Streptomyces tendae
KEGG pathway stee00660
Class: Metabolism > Carbohydrate metabolism
